2763658.3 (emmamglass/ProbioticsAndWomensHealth): Pyrimidine metabolism
Organism: Ligaoa zhengdingensis
57 reactions and 46 genes.
The model file names no subsystems; reactions are grouped by the subsystem or pathway that their identifiers have in BiGG, VMH, KEGG or MetaCyc, so a group may be only a fragment of its pathway.
Identifiers like ruj:E5Z56_07315 are KEGG genes, often of other species, which seem to stand in for this genome's matching genes.

1. CARBPSYN-RXN, EC 6.3.5.5
   L-Glutamine + H2O + 2 ATP + H2CO3 → Carbamoylphosphate + 2 ADP + Phosphate + L-Glutamate + 2 H+  (cytosol)
   Genes: ruj:E5Z56_07315 or elm:ELI_3886 or haxi:HAALTHF_04080n or esr:ES1_01860

2. ASPCARBTRANS-RXN, EC 2.1.3.2
   L-Aspartate + Carbamoylphosphate → N-Carbamoyl-L-aspartate + Phosphate + H+  (cytosol)
   Genes: cso:CLS_28370 or anr:Ana3638_16435

3. Dihydroorotase, EC 3.5.2.3
   H+ + N-Carbamoyl-L-aspartate ⇌ H2O + S-Dihydroorotate  (cytosol)
   Genes: esu:EUS_19960

4. (S)-Dihydroorotate:Nad+ Oxidoreductase, EC 1.3.1.14, 1.3.3.2
   S-Dihydroorotate + NAD ⇌ NADH + H+ + Orotate  (cytosol)
   Genes: mta:Moth_2127 or bgy:BGLY_1768

5. OPRT, EC 2.4.2.10
   Orotidylic acid + PPi + H+ ⇌ Orotate + PRPP  (cytosol)
   Genes: acou:A5CBH24_14940 or rbp:B6259_08660

6. UMP diphosphorylase, EC 2.4.2.9
   Uracil + PRPP → PPi + H+ + UMP  (cytosol)
   Genes: ccel:CCDG5_1279 or swo:Swol_1285

7. ITP:uridine 5'-phosphotransferase, EC 2.7.1.48
   ITP + Uridine ⇌ IDP + H+ + UMP  (cytosol)
   Genes: cpro:CPRO_26340 or abat:CFX1CAM_0174 or cbe:Cbei_2856 or rch:RUM_09010

8. ITP:cytidine 5'-phosphotransferase, EC 2.7.1.48
   ITP + Cytidine ⇌ CMP + H+ + IDP  (cytosol)
   Genes: cpro:CPRO_26340 or abat:CFX1CAM_0174 or cbe:Cbei_2856 or rch:RUM_09010

9. dUTP:uridine 5'-phosphotransferase, EC 2.7.1.48
   dUTP + Uridine ⇌ dUDP + H+ + UMP  (cytosol)
   Genes: cpro:CPRO_26340 or abat:CFX1CAM_0174 or cbe:Cbei_2856 or rch:RUM_09010

10. dGTP:uridine 5'-phosphotransferase, EC 2.7.1.48
   dGTP + Uridine ⇌ dGDP + H+ + UMP  (cytosol)
   Genes: cpro:CPRO_26340 or abat:CFX1CAM_0174 or cbe:Cbei_2856 or rch:RUM_09010

11. GTP:uridine 5'-phosphotransferase, EC 2.7.1.48
   GTP + Uridine ⇌ GDP + H+ + UMP  (cytosol)
   Genes: cpro:CPRO_26340 or abat:CFX1CAM_0174 or cbe:Cbei_2856 or rch:RUM_09010

12. UTP:uridine 5'-phosphotransferase, EC 2.7.1.48
   UTP + Uridine ⇌ UDP + H+ + UMP  (cytosol)
   Genes: cpro:CPRO_26340 or abat:CFX1CAM_0174 or cbe:Cbei_2856 or rch:RUM_09010

13. dCTP:uridine 5'-phosphotransferase, EC 2.7.1.48
   Uridine + dCTP ⇌ H+ + UMP + dCDP  (cytosol)
   Genes: cpro:CPRO_26340 or abat:CFX1CAM_0174 or cbe:Cbei_2856 or rch:RUM_09010

14. dTTP:uridine 5'-phosphotransferase, EC 2.7.1.48
   Uridine + TTP ⇌ H+ + UMP + dTDP  (cytosol)
   Genes: cpro:CPRO_26340 or abat:CFX1CAM_0174 or cbe:Cbei_2856 or rch:RUM_09010

15. ATP:uridine 5'-phosphotransferase, EC 2.7.1.48
   ATP + Uridine ⇌ ADP + H+ + UMP  (cytosol)
   Genes: cpro:CPRO_26340 or abat:CFX1CAM_0174 or cbe:Cbei_2856 or rch:RUM_09010

16. dATP:uridine 5'-phosphotransferase, EC 2.7.1.48
   dATP + Uridine ⇌ H+ + UMP + dADP  (cytosol)
   Genes: cpro:CPRO_26340 or abat:CFX1CAM_0174 or cbe:Cbei_2856 or rch:RUM_09010

17. Ump Kinase, EC 2.7.4.14, 2.7.4.22, 2.7.4.4
   ATP + H+ + UMP ⇌ ADP + UDP  (cytosol)
   Genes: rbp:B6259_05410 or anr:Ana3638_08375 or ccel:CCDG5_1101

18. Rxnqt-4150, EC 3.1.3.5
   H2O + UMP → Phosphate + Uridine  (cytosol)
   Genes: bana:BARAN1_0251

19. Uridine:Phosphate Alpha-D-Ribosyltransferase, EC 2.4.2.2, 2.4.2.3
   Phosphate + Uridine ⇌ Ribose 1-phosphate + Uracil  (cytosol)
   Genes: bhan:CGC63_14025

20. Uracil,Fmnh2:Oxygen Oxidoreductase (Uracil Hydroxylating, Ring-Opening), EC 1.14.99.46
   O2 + Uracil + FMNH2 → (2Z)-3-(carbamoylamino)prop-2-eneperoxoic acid + FMN  (cytosol)
   Genes: thk:CCZ27_16005

21. deoxyuridine:orthophosphate 2-deoxy-D-ribosyltransferase, EC 2.4.2.1, 2.4.2.23, 2.4.2.3
   Deoxyuridine + Phosphate ⇌ Uracil + deoxyribose-1-phosphate  (cytosol)
   Genes: bhan:CGC63_14025 or lbw:C3V36_13045

22. Thymidine:Phosphate Deoxy-Alpha-D-Ribosyltransferase, EC 2.4.2.2, 2.4.2.4
   Thymidine + Phosphate ⇌ deoxyribose-1-phosphate + Thymine  (cytosol)
   Genes: bhan:CGC63_14025

23. 5-Methylcytosine aminohydrolase, EC 3.5.4.1
   5-Methylcytosine + H2O + H+ ⇌ Thymine + NH3  (cytosol)
   Genes: loki:Lokiarch_40350

24. Cytidine:orthophosphate alpha-D-ribosyltransferase, EC 2.4.2.2
   Cytosine + Ribose 1-phosphate → Phosphate + Cytidine  (cytosol)
   Genes: bhan:CGC63_14025

25. dCTP:cytidine 5'-phosphotransferase, EC 2.7.1.48
   dCTP + Cytidine ⇌ dCDP + CMP + H+  (cytosol)
   Genes: cpro:CPRO_26340 or abat:CFX1CAM_0174 or cbe:Cbei_2856 or rch:RUM_09010

26. 2'-Deoxycytidine diphosphate:oxidized-thioredoxin 2'-oxidoreductase, EC 1.17.4.1
   CDP + trdrd ⇌ H2O + dCDP + trdox  (cytosol)
   Genes: eha:Ethha_0229 or thas:C6Y53_03775

27. Cytidylate Kinase, EC 2.7.4.14, 2.7.4.25
   dCMP + ATP + H+ ⇌ ADP + dCDP  (cytosol)
   Genes: anr:Ana3638_08375 or ccel:CCDG5_1101

28. 2'-Deoxyuridine 5'-diphosphate:oxidized-thioredoxin, EC 1.17.4.1
   trdrd + UDP ⇌ trdox + H2O + dUDP  (cytosol)
   Genes: eha:Ethha_0229 or thas:C6Y53_03775

29. dUTP:cytidine 5'-phosphotransferase, EC 2.7.1.48
   dUTP + Cytidine ⇌ CMP + H+ + dUDP  (cytosol)
   Genes: cpro:CPRO_26340 or abat:CFX1CAM_0174 or cbe:Cbei_2856 or rch:RUM_09010

30. ATP:dUMP phosphotransferase, EC 2.7.4.4, 2.7.4.9
   dUMP + ATP + H+ ⇌ ADP + dUDP  (cytosol)
   Genes: ruk:A4V00_12690

31. Thioredoxin Reductase (Nadph), EC 1.6.4.5, 1.8.1.9
   NADPH + H+ + trdox ⇌ NADP + trdrd  (cytosol)
   Genes: cdf:CD630_21170 or cpy:Cphy_1503 or mgi:Mflv_0987 or psim:KR76_26690

32. dTTP:cytidine 5'-phosphotransferase, EC 2.7.1.48
   TTP + Cytidine ⇌ dTDP + CMP + H+  (cytosol)
   Genes: cpro:CPRO_26340 or abat:CFX1CAM_0174 or cbe:Cbei_2856 or rch:RUM_09010

33. Thymidylate Kinase, EC 2.7.4.12, 2.7.4.13, 2.7.4.9
   dTMP + ATP + H+ ⇌ ADP + dTDP  (cytosol)
   Genes: ruk:A4V00_12690

34. UTP:cytidine 5'-phosphotransferase, EC 2.7.1.48
   UTP + Cytidine ⇌ UDP + CMP + H+  (cytosol)
   Genes: cpro:CPRO_26340 or abat:CFX1CAM_0174 or cbe:Cbei_2856 or rch:RUM_09010

35. dGTP:cytidine 5'-phosphotransferase, EC 2.7.1.48
   dGTP + Cytidine ⇌ CMP + H+ + dGDP  (cytosol)
   Genes: cpro:CPRO_26340 or abat:CFX1CAM_0174 or cbe:Cbei_2856 or rch:RUM_09010

36. ATP:cytidine 5'-phosphotransferase, EC 2.7.1.-, 2.7.1.213, 2.7.1.48
   ATP + Cytidine ⇌ ADP + CMP + H+  (cytosol)
   Genes: cpro:CPRO_26340 or abat:CFX1CAM_0174 or cbe:Cbei_2856 or rch:RUM_09010

37. GTP:cytidine 5'-phosphotransferase, EC 2.7.1.-, 2.7.1.48
   GTP + Cytidine ⇌ GDP + CMP + H+  (cytosol)
   Genes: cpro:CPRO_26340 or abat:CFX1CAM_0174 or cbe:Cbei_2856 or rch:RUM_09010

38. dATP:cytidine 5'-phosphotransferase, EC 2.7.1.48
   dATP + Cytidine ⇌ dADP + CMP + H+  (cytosol)
   Genes: cpro:CPRO_26340 or abat:CFX1CAM_0174 or cbe:Cbei_2856 or rch:RUM_09010

39. Cytidine Deaminase, EC 3.5.4.5
   H2O + H+ + Cytidine ⇌ NH3 + Uridine  (cytosol)
   Genes: capr:EQM14_12455 or dau:Daud_2046

40. Dutp Pyrophosphatase, EC 3.6.1.19, 3.6.1.23
   H2O + dUTP → PPi + 2 H+ + dUMP  (cytosol)
   Genes: ave:Arcve_0813 or ntr:B0W44_04475 or eha:Ethha_0322 or ruj:E5Z56_04685

41. 5'-Nucleotidase (Dump), EC 3.1.3.5
   H2O + dUMP → Phosphate + Deoxyuridine  (cytosol)
   Genes: ccel:CCDG5_0105 or bana:BARAN1_0251

42. Deoxycytidine aminohydrolase, EC 3.5.4.14, 3.5.4.5
   Deoxycytidine + H2O + H+ ⇌ NH3 + Deoxyuridine  (cytosol)
   Genes: capr:EQM14_12455 or dau:Daud_2046

43. 5,10-Methylenetetrahydrofolate,Nadph:Dump C-Methyltransferase, EC 2.1.1.148
   5-10-Methylenetetrahydrofolate + dUMP + FADH2 ⇌ FAD + Tetrahydrofolate + dTMP  (cytosol)
   Genes: ruk:A4V00_12700

44. 5'-nucleotidase (dTMP), EC 3.1.3.35, 3.1.3.5
   H2O + dTMP → Phosphate + Thymidine  (cytosol)
   Genes: ccel:CCDG5_0105 or bana:BARAN1_0251

45. Dcmp Aminohydrolase, EC 3.5.4.12
   H2O + H+ + dCMP ⇌ NH3 + dUMP  (cytosol)
   Genes: ccel:CCDG5_0315

46. Cytidylate Kinase, EC 2.7.4.14, 2.7.4.25
   ATP + CMP + H+ ⇌ ADP + CDP  (cytosol)
   Genes: anr:Ana3638_08375 or ccel:CCDG5_1101

47. 5'-Nucleotidase (Dcmp), EC 3.1.3.-, 3.1.3.5
   H2O + dCMP → Phosphate + Deoxycytidine  (cytosol)
   Genes: ccel:CCDG5_0105 or bana:BARAN1_0251

48. ODCase, EC 4.1.1.23
   H+ + Orotidylic acid → CO2 + UMP  (cytosol)
   Genes: ral:Rumal_2876

49. Udpglucose Pyrophosphohydrolase, EC 3.6.1.45, 3.6.1.8, 3.6.1.9
   H2O + UDP-glucose → 2 H+ + Glucose-1-phosphate + UMP  (cytosol)
   Genes: pagg:AL522_19405

50. Cytosine aminohydrolase, EC 3.5.4.1
   H2O + H+ + Cytosine → NH3 + Uracil  (cytosol)
   Genes: loki:Lokiarch_40350

51. 3-Hydroxypropionate:Nadp+ Oxidoreductase, EC 1.1.1.-, 1.1.1.298
   Hydracrylic acid + NADP ⇌ 3-Oxopropanoate + NADPH + H+  (cytosol)
   Genes: chri:DK842_00320

52. P1,P4-Bis(5'-Uridyl)-Tetraphosphate Uridylohydrolase, EC 3.6.1.17
   UppppU + H2O → UTP + H+ + UMP  (cytosol)
   Genes: caw:Q783_09290

53. CTP synthase, EC 6.3.4.2
   H2O + ATP + L-Glutamine + UTP → ADP + Phosphate + L-Glutamate + CTP + 2 H+  (cytosol)
   Genes: amij:EQM06_09100

54. Ctp Diphosphohydrolase (Diphosphate-Forming), EC 3.6.1.-, 3.6.1.65, 3.6.1.8
   CTP + H2O → PPi + CMP + 2 H+  (cytosol)
   Genes: pagg:AL522_19405

55. Utp:Ammonia Ligase (Adp-Forming), EC 6.3.4.2
   ATP + NH3 + UTP → ADP + Phosphate + CTP + 2 H+  (cytosol)
   Genes: amij:EQM06_09100

56. Uridine triphosphate pyrophosphohydrolase, EC 3.6.1.19, 3.6.1.8
   H2O + UTP → PPi + 2 H+ + UMP  (cytosol)
   Genes: pagg:AL522_19405

57. Cytidine-5'-Monophosphate Phosphohydrolase, EC 3.1.3.5, 3.1.3.91
   H2O + CMP → Phosphate + Cytidine  (cytosol)
   Genes: bana:BARAN1_0251

Genes: thk:CCZ27_16005, cpro:CPRO_26340, abat:CFX1CAM_0174, cbe:Cbei_2856, rch:RUM_09010, rbp:B6259_05410, anr:Ana3638_08375, ccel:CCDG5_1101, eha:Ethha_0229, thas:C6Y53_03775, ruj:E5Z56_07315, elm:ELI_3886, haxi:HAALTHF_04080n, esr:ES1_01860, cdf:CD630_21170, cpy:Cphy_1503, mgi:Mflv_0987, psim:KR76_26690, ruk:A4V00_12690, bhan:CGC63_14025, lbw:C3V36_13045, ave:Arcve_0813, ntr:B0W44_04475, eha:Ethha_0322, ruj:E5Z56_04685, capr:EQM14_12455, dau:Daud_2046, acou:A5CBH24_14940, rbp:B6259_08660, mta:Moth_2127, bgy:BGLY_1768, ccel:CCDG5_1279, swo:Swol_1285, amij:EQM06_09100, ccel:CCDG5_0105, bana:BARAN1_0251, ruk:A4V00_12700, ral:Rumal_2876, cso:CLS_28370, anr:Ana3638_16435, pagg:AL522_19405, loki:Lokiarch_40350, chri:DK842_00320, caw:Q783_09290, esu:EUS_19960, ccel:CCDG5_0315